Pathway: Peroxisome - Corynebacterium pseudotuberculosis Ft_2193/67
KEGG pathway cpsf04146
Organism: Corynebacterium pseudotuberculosis Ft_2193/67 (Prokaryotes > Bacteria > Actinomycetota > Corynebacterium)
The steps and any description are KEGG's general ones. This genome's genes are matched to them by orthology.
Class: Cellular Processes > Transport and catabolism

[Genes]
* CPTC_00407: Long-chain-fatty-acid--CoA ligase [K01897; EC 6.2.1.3]
* CPTC_02125: Long-chain-fatty-acid--CoA ligase [K01897; EC 6.2.1.3]
* CPTC_00099: NADH pyrophosphatase [K03426; EC 3.6.1.22]
* CPTC_00191: Isocitrate dehydrogenase [NADP] [K00031; EC 1.1.1.42]
* CPTC_00490: Catalase [K03781; EC 1.11.1.6]
* CPTC_01148: Superoxide dismutase [Cu-Zn] precursor [K04565; EC 1.15.1.1]
* CPTC_00801: Superoxide dismutase [Mn] [K04564; EC 1.15.1.1]
